Ribosome 50S subunit in Simplicispira suum SC1-8

Genome GCF_003008595.1 (Betaproteobacteria); 33 of 33 orthologous groups present.

- RplA, Ribosomal protein L1 (COG0081): C6571_RS05860 (WP_106445865.1, 231 aa)
- RplB, Ribosomal protein L2 (COG0090): C6571_RS06080 (WP_106445897.1, 274 aa)
- RplC, Ribosomal protein L3 (COG0087): C6571_RS06095 (WP_106445900.1, 224 aa)
- RplD, Ribosomal protein L4 (COG0088): C6571_RS06090 (WP_106445899.1, 206 aa)
- RplE, Ribosomal protein L5 (COG0094): C6571_RS05400 (WP_106445786.1, 179 aa)
- RplF, Ribosomal protein L6P/L9E (COG0097): C6571_RS05385 (WP_106445783.1, 177 aa)
- RplI, Ribosomal protein L9 (COG0359): C6571_RS02785 (WP_106445338.1, 150 aa)
- RplJ, Ribosomal protein L10 (COG0244): C6571_RS05855 (WP_106445864.1, 168 aa)
- RplK, Ribosomal protein L11 (COG0080): C6571_RS05865 (WP_106445866.1, 143 aa)
- RplL, Ribosomal protein L7/L12 (COG0222): C6571_RS05850 (WP_106445863.1, 124 aa)
- RplM, Ribosomal protein L13 (COG0102): C6571_RS10635 (WP_106446653.1, 142 aa)
- RplN, Ribosomal protein L14 (COG0093): C6571_RS05410 (WP_106445788.1, 122 aa)
- RplO, Ribosomal protein L15 (COG0200): C6571_RS05365 (WP_106445779.1, 143 aa)
- RplP, Ribosomal protein L16/L10AE (COG0197): C6571_RS06060 (WP_106445893.1, 138 aa)
- RplQ, Ribosomal protein L17 (COG0203): C6571_RS05330 (WP_106445774.1, 131 aa)
- RplR, Ribosomal protein L18 (COG0256): C6571_RS05380 (WP_106445782.1, 121 aa)
- RplS, Ribosomal protein L19 (COG0335): C6571_RS03205 (WP_106445409.1, 131 aa)
- RplT, Ribosomal protein L20 (COG0292): C6571_RS16195 (WP_106447603.1, 119 aa)
- RplU, Ribosomal protein L21 (COG0261): C6571_RS03965 (WP_106445542.1, 103 aa)
- RplV, Ribosomal protein L22 (COG0091): C6571_RS06070 (WP_106445895.1, 110 aa)
- RplW, Ribosomal protein L23 (COG0089): C6571_RS06085 (WP_106445898.1, 104 aa)
- RplX, Ribosomal protein L24 (COG0198): C6571_RS05405 (WP_106445787.1, 106 aa)
- RplY, Ribosomal protein L25 (general stress protein Ctc) (COG1825): C6571_RS03705 (WP_106445495.1, 212 aa)
- RpmA, Ribosomal protein L27 (COG0211): C6571_RS03960 (WP_106445541.1, 86 aa)
- RpmB, Ribosomal protein L28 (COG0227): C6571_RS03295 (WP_106445425.1, 77 aa)
- RpmC, Ribosomal protein L29 (COG0255): C6571_RS06055 (WP_106445892.1, 64 aa)
- RpmD, Ribosomal protein L30/L7E (COG1841): C6571_RS05370 (WP_106445780.1, 60 aa)
- RpmE, Ribosomal protein L31 (COG0254): C6571_RS01245 (WP_106445088.1, 85 aa)
- RpmF, Ribosomal protein L32 (COG0333): C6571_RS03010 (WP_106445377.1, 60 aa)
- RpmG, Ribosomal protein L33 (COG0267): C6571_RS03300 (WP_008904999.1, 56 aa)
- RpmH, Ribosomal protein L34 (COG0230): C6571_RS07530 (WP_005798102.1, 44 aa)
- RpmI, Ribosomal protein L35 (COG0291): C6571_RS16190 (WP_106447602.1, 67 aa)
- RpmJ, Ribosomal protein L36 (COG0257): C6571_RS05355 (WP_005793651.1, 37 aa)
